A KEGG organism pathway
Organism: Flagellimonas sp. CMM7 (Prokaryotes > Bacteria > Bacteroidota > Flagellimonas)
Derived from the reference map by orthology, which does not show that the pathway is active here.

## Reaction sequence 1 (genes listed for only part of it)
1. GTP => Formamidopyrimidine nucleoside triphosphate. GTP + H2O <=> Formamidopyrimidine nucleoside triphosphate (R00428, EC 3.5.4.16). Catalysed by GTP cyclohydrolase IA: folE (LV704_07205), folE (LV704_13420), folE (LV704_18930).
2. Formamidopyrimidine nucleoside triphosphate => 2,5-Diaminopyrimidine nucleoside triphosphate. Formamidopyrimidine nucleoside triphosphate + H2O <=> 2,5-Diaminopyrimidine nucleoside triphosphate + Formate (R05046, EC 3.5.4.16). Catalysed by GTP cyclohydrolase IA: folE.
3. 2,5-Diaminopyrimidine nucleoside triphosphate <=> 2,5-Diamino-6-(5'-triphosphoryl-3',4'-trihydroxy-2'-oxopentyl)-amino-4-oxopyrimidine (R05048, EC 3.5.4.16). Catalysed by GTP cyclohydrolase IA: folE.
4. 2,5-Diamino-6-(5'-triphosphoryl-3',4'-trihydroxy-2'-oxopentyl)-amino-4-oxopyrimidine => 7,8-Dihydroneopterin 3'-triphosphate. 7,8-Dihydroneopterin 3'-triphosphate + H2O <=> 2,5-Diamino-6-(5'-triphosphoryl-3',4'-trihydroxy-2'-oxopentyl)-amino-4-oxopyrimidine (R04639, EC 3.5.4.16). Catalysed by GTP cyclohydrolase IA: folE.
5. 7,8-Dihydroneopterin 3'-triphosphate => Dihydroneopterin phosphate. Reaction R04638. No gene is listed for this step.
6. Dihydroneopterin phosphate => 7,8-Dihydroneopterin. Reaction R04621. No gene is listed for this step.
7. 7,8-Dihydroneopterin => 6-(Hydroxymethyl)-7,8-dihydropterin. 7,8-Dihydroneopterin <=> Glycolaldehyde + 6-(Hydroxymethyl)-7,8-dihydropterin (R03504, EC 4.1.2.25). Catalysed by 7,8-dihydroneopterin aldolase/epimerase/oxygenase: folB (LV704_08815).
8. 6-(Hydroxymethyl)-7,8-dihydropterin => 6-Hydroxymethyl-7,8-dihydropterin diphosphate. Reaction R03503. No gene is listed for this step.
9. From the product of step 7: 6-(Hydroxymethyl)-7,8-dihydropterin => Dihydropteroate. 6-(Hydroxymethyl)-7,8-dihydropterin + 4-Aminobenzoate <=> Dihydropteroate + H2O (R03066, EC 2.5.1.15). Catalysed by dihydropteroate synthase: folP (LV704_13530).
10. From the product of step 8: 6-Hydroxymethyl-7,8-dihydropterin diphosphate => Dihydropteroate. 6-Hydroxymethyl-7,8-dihydropterin diphosphate + 4-Aminobenzoate <=> Diphosphate + Dihydropteroate (R03067, EC 2.5.1.15). Catalysed by dihydropteroate synthase: folP.
11. Dihydropteroate => Dihydrofolate. ATP + Dihydropteroate + L-Glutamate <=> ADP + Orthophosphate + Dihydrofolate (R02237, EC 6.3.2.12, 6.3.2.17). Catalysed by dihydrofolate synthase / folylpolyglutamate synthase: LV704_12200.
12. Dihydrofolate <=> Tetrahydrofolate. Tetrahydrofolate + NAD+ <=> Dihydrofolate + NADH + H+ (R00936, EC 1.5.1.3). Catalysed by dihydrofolate reductase: LV704_04580. Alternatively: Tetrahydrofolate + NADP+ <=> Dihydrofolate + NADPH + H+ (R00939, EC 1.5.1.3). Catalysed by dihydrofolate reductase: LV704_04580.

## Reaction sequence 2 (genes listed for only part of it)
1. GTP => Formamidopyrimidine nucleoside triphosphate. Reaction R00428 (folE), as in step 1 of reaction sequence 1.
2. Formamidopyrimidine nucleoside triphosphate => 2,5-Diaminopyrimidine nucleoside triphosphate. Reaction R05046 (folE), as in step 2 of reaction sequence 1.
3. 2,5-Diaminopyrimidine nucleoside triphosphate => 2,5-Diamino-6-(5'-triphosphoryl-3',4'-trihydroxy-2'-oxopentyl)-amino-4-oxopyrimidine. Reaction R05048 (folE), as in step 3 of reaction sequence 1.
4. 2,5-Diamino-6-(5'-triphosphoryl-3',4'-trihydroxy-2'-oxopentyl)-amino-4-oxopyrimidine => 7,8-Dihydroneopterin 3'-triphosphate. Reaction R04639 (folE), as in step 4 of reaction sequence 1.
5. 7,8-Dihydroneopterin 3'-triphosphate => 6-Carboxy-5,6,7,8-tetrahydropterin. 7,8-Dihydroneopterin 3'-triphosphate + H2O <=> 6-Carboxy-5,6,7,8-tetrahydropterin + Acetaldehyde + Triphosphate (R09959, EC 4.1.2.50). Catalysed by 6-pyruvoyltetrahydropterin/6-carboxytetrahydropterin synthase: LV704_02960, LV704_09430, LV704_12230.
6. 6-Carboxy-5,6,7,8-tetrahydropterin => 7-Carboxy-7-carbaguanine. 6-Carboxy-5,6,7,8-tetrahydropterin <=> 7-Carboxy-7-carbaguanine + Ammonia (R10002, EC 4.3.99.3). Catalysed by 7-carboxy-7-deazaguanine synthase: LV704_12920.
7. 7-Carboxy-7-carbaguanine => 7-Cyano-7-carbaguanine. Reaction R09978. No gene is listed for this step.
8. 7-Cyano-7-carbaguanine => 7-Aminomethyl-7-carbaguanine. Reaction R07605. No gene is listed for this step.

## Reaction sequence 3 (genes listed for only part of it)
1. GTP => (8S)-3',8-Cyclo-7,8-dihydroguanosine 5'-triphosphate. GTP + S-Adenosyl-L-methionine + Reduced acceptor <=> (8S)-3',8-Cyclo-7,8-dihydroguanosine 5'-triphosphate + 5'-Deoxyadenosine + L-Methionine + Acceptor (R09394, EC 4.1.99.22). Catalysed by GTP 3',8-cyclase: moaA (LV704_18340).
2. (8S)-3',8-Cyclo-7,8-dihydroguanosine 5'-triphosphate => Precursor Z. (8S)-3',8-Cyclo-7,8-dihydroguanosine 5'-triphosphate + H2O <=> Precursor Z + Diphosphate (R11372, EC 4.6.1.17). Catalysed by cyclic pyranopterin monophosphate synthase: moaC (LV704_06985).
3. Precursor Z => Molybdopterin. Precursor Z + 2 Thiocarboxy-[sulfur-carrier protein] <=> Molybdopterin + 2 Sulfur-carrier protein (R09395, EC 2.8.1.12). Catalysed by molybdopterin synthase catalytic subunit: LV704_06990.
4. Molybdopterin => Adenylated molybdopterin. Reaction R09726. No gene is listed for this step.
5. Adenylated molybdopterin => Molybdoenzyme molybdenum cofactor. Reaction R09735. No gene is listed for this step.

## Further reactions
- GTP => 2,5-Diamino-6-(5-phospho-D-ribosylamino)pyrimidin-4(3H)-one. GTP + 4 H2O <=> Formate + 2,5-Diamino-6-(5-phospho-D-ribosylamino)pyrimidin-4(3H)-one + 2 Orthophosphate (R00425, EC 3.5.4.25). Catalysed by 3,4-dihydroxy 2-butanone 4-phosphate synthase / GTP cyclohydrolase II: ribB (LV704_16965).
- 7,8-Dihydroneopterin 3'-triphosphate => 6-Pyruvoyltetrahydropterin. 7,8-Dihydroneopterin 3'-triphosphate <=> 6-Pyruvoyltetrahydropterin + Triphosphate (R04286, EC 4.2.3.12). Catalysed by 6-pyruvoyltetrahydropterin/6-carboxytetrahydropterin synthase: LV704_02960, LV704_09430, LV704_12230.
- 7,8-Dihydroneopterin => 7,8-Dihydroxanthopterin. 7,8-Dihydroneopterin + Oxygen <=> 7,8-Dihydroxanthopterin + Formate + Glycolaldehyde (R11037, EC 1.13.11.81). Catalysed by 7,8-dihydroneopterin aldolase/epimerase/oxygenase: folB.
- 7,8-Dihydroneopterin <=> 7,8-Dihydromonapterin (R11073, EC 5.1.99.8). Catalysed by 7,8-dihydroneopterin aldolase/epimerase/oxygenase: folB.
- Dihydrofolate <=> Folate. Dihydrofolate + NAD+ <=> Folate + NADH + H+ (R02235, EC 1.5.1.3). Catalysed by dihydrofolate reductase: LV704_04580.
- Folate => Tetrahydrofolate. Tetrahydrofolate + 2 NAD+ <=> Folate + 2 NADH + 2 H+ (R00937, EC 1.5.1.3). Catalysed by dihydrofolate reductase: LV704_04580.
- Tetrahydrofolate <=> THF-L-glutamate. ATP + Tetrahydrofolate + L-Glutamate <=> ADP + Orthophosphate + THF-L-glutamate (R00942, EC 6.3.2.17). Catalysed by dihydrofolate synthase / folylpolyglutamate synthase: LV704_12200.
- Folate => Tetrahydrofolate. Tetrahydrofolate + 2 NADP+ <=> Folate + 2 NADPH + 2 H+ (R00940, EC 1.5.1.3). Catalysed by dihydrofolate reductase: LV704_04580.
- Dihydrofolate <=> Folate. Dihydrofolate + NADP+ <=> Folate + NADPH + H+ (R02236, EC 1.5.1.3). Catalysed by dihydrofolate reductase: LV704_04580.
- Tetrahydrobiopterin => 4a-Hydroxytetrahydrobiopterin. L-Phenylalanine + Tetrahydrobiopterin + Oxygen <=> L-Tyrosine + 4a-Hydroxytetrahydrobiopterin (R07211, EC 1.14.16.1). Catalysed by phenylalanine-4-hydroxylase: LV704_11830.
- 4a-Hydroxytetrahydrobiopterin => Dihydrobiopterin. 4a-Hydroxytetrahydrobiopterin <=> Dihydrobiopterin + H2O (R04734, EC 4.2.1.96). Catalysed by 4a-hydroxytetrahydrobiopterin dehydratase: LV704_01230.
- 7,8-Dihydrobiopterin => Tetrahydrobiopterin. Tetrahydrobiopterin + NADP+ <=> 7,8-Dihydrobiopterin + NADPH + H+ (R11765, EC 1.5.1.3). Catalysed by dihydrofolate reductase: LV704_04580.
- Chorismate => 4-Amino-4-deoxychorismate. Chorismate + L-Glutamine <=> 4-Amino-4-deoxychorismate + L-Glutamate (R01716, EC 2.6.1.85). Catalysed by para-aminobenzoate synthetase component I: LV704_17050.
- THF-polyglutamate <=> THF-polyglutamate. ATP + THF-polyglutamate(n) + L-Glutamate <=> ADP + Orthophosphate + THF-polyglutamate(n+1) (R04241, EC 6.3.2.17). Catalysed by dihydrofolate synthase / folylpolyglutamate synthase: LV704_12200.

Name of this pathway: Folate biosynthesis - Flagellimonas sp. CMM7
KEGG pathway flb00790
Class: Metabolism > Metabolism of cofactors and vitamins
